# Autophagy - yeast - Uncinocarpus reesii
KEGG pathway ure04138
Organism: Uncinocarpus reesii (Eukaryotes > Fungi > Ascomycetes > Eurotiomycetes)
Projected from a reference pathway through KEGG orthologs, so not all of it need apply to this organism.
Class: Cellular Processes > Transport and catabolism

Interactions and regulation (reference wiring, genes placed by orthology)
Key: -> activation, -| inhibition, => induced expression, =| repressed expression, --- binding, -+- dissociation, ..> indirect effect, -/- lost interaction, ... state change.
UREG_00652 [KRAS]/UREG_00882 [KRAS] -> UREG_03689 [PKA]/UREG_06328 [PKA]
UREG_03689 [PKA]/UREG_06328 [PKA] -| UREG_02473 [ULK2]; UREG_01152 [ATG13] (phosphorylation, indirect effect)
UREG_01152 [ATG13] -> UREG_05467 [ATG9]; UREG_02473 [ULK2]; UREG_06360 [ATG17]
UREG_02473 [ULK2] -> UREG_05467 [ATG9]; UREG_05385 [ATG2] (phosphorylation)
UREG_05385 [ATG2] -> UREG_05467 [ATG9]; UREG_05219 [WIPI1_2]
UREG_05467 [ATG9] --- UREG_07077 [ATG27]; UREG_07424 [ATG11]
UREG_05467 [ATG9] -> UREG_05219 [WIPI1_2]
UREG_06360 [ATG17] -> UREG_05467 [ATG9]
UREG_05516 [RAPTOR] --- UREG_01609 [MTOR]
UREG_05786 [MLST8] --- UREG_01609 [MTOR]
the complex of UREG_02473 [ULK2] + UREG_06127 [SNF1] + UREG_01937 [SAK1] -> UREG_06127 [SNF1] (phosphorylation)
UREG_06127 [SNF1] -> UREG_02473 [ULK2] (indirect effect)
UREG_04451 [ACTR2] group (UREG_04451 [ACTR2], UREG_05207 [ACTR3], UREG_04486 [ARPC4], UREG_04011 [ARPC3], UREG_07839 [ARPC1A_B], UREG_06771 [ARPC2]) -> UREG_07424 [ATG11]
UREG_03331 [SPT]/UREG_05462 [SPT] -| the complex of UREG_05516 [RAPTOR] + UREG_01609 [MTOR] + UREG_05786 [MLST8]
the complex of UREG_05516 [RAPTOR] + UREG_01609 [MTOR] + UREG_05786 [MLST8] -> UREG_07332 [SCH9] (phosphorylation)
the complex of UREG_05516 [RAPTOR] + UREG_01609 [MTOR] + UREG_05786 [MLST8] -| UREG_01152 [ATG13] (phosphorylation)
UREG_07332 [SCH9] -| UREG_06906 [MAPK7]; UREG_01387 [RIM15]
UREG_06906 [MAPK7] -| UREG_03689 [PKA]/UREG_06328 [PKA] (phosphorylation)
the complex of UREG_04373 [EIF2AK4] + UREG_00217 [EIF2S1] + UREG_05516 [RAPTOR] + UREG_01609 [MTOR] + UREG_05786 [MLST8] -| UREG_04373 [EIF2AK4] (phosphorylation)
UREG_04373 [EIF2AK4] -> UREG_00217 [EIF2S1] (phosphorylation)
the complex of UREG_05229 [IGBP1] + UREG_05516 [RAPTOR] + UREG_01609 [MTOR] + UREG_05786 [MLST8] + UREG_04602 [PPP2C] -> UREG_05229 [IGBP1] (phosphorylation)
UREG_05229 [IGBP1] -> UREG_04602 [PPP2C]
UREG_04602 [PPP2C] -| UREG_02473 [ULK2] (dephosphorylation, indirect effect)
UREG_01552 [BECN] --- UREG_03695 [PIK3C3]
UREG_03695 [PIK3C3] -> 1-Phosphatidyl-D-myo-inositol (phosphorylation)
UREG_05198 [IPMK] -| 1-Phosphatidyl-1D-myo-inositol 3-phosphate (indirect effect)
1-Phosphatidyl-1D-myo-inositol 3-phosphate -> UREG_05219 [WIPI1_2]
UREG_00327 [PIK3R4] -> UREG_03695 [PIK3C3]
UREG_04657 [IP6K] -| 1-Phosphatidyl-1D-myo-inositol 3-phosphate (indirect effect)
UREG_05678 [ATG7] -> UREG_01132 [ATG12]; UREG_03209 [GABARAP]
UREG_02243 [ATG5] --- UREG_01132 [ATG12]
the complex of UREG_01132 [ATG12] + UREG_02243 [ATG5] -> UREG_03209 [GABARAP] (indirect effect)
the complex of UREG_01132 [ATG12] + UREG_02243 [ATG5] -> UREG_04393 [ATG3]
UREG_04393 [ATG3] -> UREG_03209 [GABARAP]
UREG_06991 [ATG4] -> UREG_03209 [GABARAP]
UREG_06991 [ATG4] -| the complex of Phosphatidylethanolamine + UREG_03209 [GABARAP]

Genes
UREG_00652: protein ras-1 [K07827]
UREG_00882: protein ras-2 [K07827]
UREG_03689: vacuolar ATP synthase 16 kDa proteolipid subunit 2 [K04345; EC 2.7.11.11]
UREG_06328: cAMP-dependent protein kinase type 2 [K04345; EC 2.7.11.11]
UREG_01937: similar to ser/Thr protein kinase [K21157; EC 2.7.11.1]
UREG_06127: carbon catabolite derepressing protein kinase [K12761; EC 2.7.11.1]
UREG_02473: similar to ULK3 protein [K08269; EC 2.7.11.1]
UREG_01152: hypothetical protein [K08331]
UREG_06360: hypothetical protein [K08329]
UREG_05467: hypothetical protein [K17907]
UREG_05385: hypothetical protein [K17906]
UREG_05219: hypothetical protein [K17908]
UREG_07077: hypothetical protein [K21141]
UREG_07424: hypothetical protein [K08330]
UREG_04451: actin [K17260]
UREG_05207: actin [K18584]
UREG_07839: similar to Arp2/3 complex chain sop2 [K05757]
UREG_06771: ARP2/3 complex 34 kDa subunit [K05758]
UREG_04011: ARP2/3 complex 21 kDa subunit [K05756]
UREG_04486: ARP2/3 complex 20 kDa subunit [K05755]
UREG_07332: serine/threonine-protein kinase SCH9 [K19800; EC 2.7.11.1]
UREG_06906: mitogen-activated protein kinase MKC1 [K04464; EC 2.7.11.24]
UREG_03331: serine palmitoyltransferase 2 [K00654; EC 2.3.1.50]
UREG_05462: similar to serine palmitoyl CoA transferase subunit LCBA [K00654; EC 2.3.1.50]
UREG_05516: WD-repeat protein mip1 [K07204]
UREG_01609: phosphatidylinositol 3-kinase tor2 [K07203; EC 2.7.11.1]
UREG_05786: hypothetical protein [K08266]
UREG_05229: similar to TapA protein [K17606]
UREG_04602: serine/threonine-protein phosphatase PP2A catalytic subunit [K04382; EC 3.1.3.16]
UREG_01387: hypothetical protein [K12767; EC 2.7.11.36]
UREG_04373: hypothetical protein [K16196; EC 2.7.11.1]
UREG_00217: eukaryotic translation initiation factor 2 alpha subunit [K03237]
UREG_01891: negative regulator of the PHO system [K06655; EC 2.7.11.22]
UREG_04476: hypothetical protein [K21197]
UREG_03209: gamma-aminobutyric acid receptor associated protein [K08341]
UREG_01552: hypothetical protein [K08334]
UREG_00327: similar to possible kinase with calcium binding domain [K08333; EC 2.7.11.1]
UREG_03695: phosphatidylinositol 3-kinase vps34 [K00914; EC 2.7.1.137]
UREG_05198: hypothetical protein [K00915; EC 2.7.1.140, 2.7.1.151]
UREG_04657: hypothetical protein [K07756; EC 2.7.4.21]
UREG_01132: hypothetical protein [K08336]
UREG_05678: E1-like protein-activating enzyme Gsa7p/Apg7p [K08337]
UREG_02243: hypothetical protein [K08339]
UREG_04393: similar to autophagocytosis protein AUT1 [K08343]
UREG_06991: hypothetical protein [K08342; EC 3.4.22.-]
UREG_05122: hypothetical protein [K08493]
UREG_02806: similar to YKT6 SNARE protein [K08516]
UREG_07243: vesicular-fusion protein SEC18 [K06027; EC 3.6.4.6]
UREG_06427: hypothetical protein [K15296]
UREG_05058: GTP-binding protein ypt7 [K07897; EC 3.6.5.2]
UREG_01006: hypothetical protein [K20195]
UREG_04652: hypothetical protein [K20179]
UREG_05030: hypothetical protein [K20180]
UREG_04349: similar to DigA protein [K20181]
UREG_01838: similar to vacuolar sorting protein [K20182]
UREG_07053: hypothetical protein [K20177]
UREG_06690: hypothetical protein [K20178]
UREG_06272: similar to AvaB protein [K20183]
UREG_07469: hypothetical protein [K20184]
UREG_03096: vacuolar protein sorting-associated protein 45 [K12479]
UREG_07448: vacuolar protease A [K01381; EC 3.4.23.25]
UREG_01974: hypothetical protein [K01336; EC 3.4.21.48, 3.4.21.-]
UREG_03769: similar to serine proteinase [K01336; EC 3.4.21.48, 3.4.21.-]
UREG_01578: hypothetical protein [K17900; EC 3.1.1.3]
UREG_00924: hypothetical protein [K06902]
UREG_04743: hypothetical protein [K14209]
